# LPERR01G37140 targets

Organism: Leersia perrieri
Source: PlantRegMap
Method: promoter scan with the factor's binding motif, no further support

Genes with the motif in their promoter (195):
LPERR09G05520, LPERR02G14900, LPERR02G23610, LPERR02G14990, EPlLPEG00000000300, LPERR05G02960, LPERR12G05830, LPERR03G21930, LPERR11G06980, LPERR02G21030, LPERR10G06740, LPERR11G05430, LPERR04G14680, LPERR05G04310, LPERR07G11770, LPERR08G13480, LPERR12G05780, LPERR04G09200, LPERR06G04030, LPERR10G00570, LPERR01G17510, LPERR04G03240, LPERR02G00910, LPERR07G03280, LPERR03G32210,
LPERR12G12400, LPERR07G18710, LPERR04G21820, LPERR01G08500, LPERR11G18050, LPERR04G13220, LPERR01G22280, EPlLPEG00000000992, LPERR09G05050, LPERR09G05910, LPERR09G02830, EPlLPEG00000000295, LPERR07G18300, LPERR01G15400, LPERR02G07730, LPERR02G23130, LPERR02G14030, LPERR03G15700, LPERR01G18280, LPERR11G07310, LPERR01G02460, LPERR03G20550, LPERR06G10870, LPERR01G36260, EPlLPEG00000001278,
LPERR07G02680, LPERR02G00180, LPERR09G10850, LPERR06G05210, LPERR05G07730, LPERR03G02740, LPERR05G16630, LPERR10G05140, LPERR09G14270, LPERR01G06570, LPERR10G03630, LPERR02G26670, LPERR06G15510, LPERR08G01640, LPERR11G08830, LPERR03G31650, LPERR07G05150, LPERR02G26740, LPERR02G13980, LPERR08G14950, LPERR06G00800, LPERR01G12700, LPERR02G22340, LPERR04G15520, LPERR03G10780,
LPERR08G01240, LPERR05G09290, LPERR10G13640, LPERR02G11070, LPERR01G32540, LPERR12G08310, LPERR01G18270, LPERR01G16840, LPERR07G22830, LPERR03G03580, LPERR01G24700, LPERR05G00650, LPERR12G03870, LPERR12G02620, LPERR01G12600, LPERR05G18470, LPERR09G08400, LPERR11G09700, EPlLPEG00000000770, LPERR05G10210, LPERR07G06680, LPERR12G16920, LPERR01G29610, LPERR10G06600, LPERR04G03710,
LPERR12G10550, LPERR12G09630, LPERR11G15740, LPERR11G18100, LPERR09G12650, LPERR09G10510, EPlLPEG00000000773, LPERR07G07490, EPlLPEG00000001629, LPERR06G01460, LPERR09G06340, LPERR05G23600, LPERR11G20180, LPERR06G16820, LPERR12G01450, LPERR11G18930, LPERR06G10020, EPlLPEG00000001271, EPlLPEG00000001595, LPERR11G02670, LPERR05G15960, LPERR06G18740, LPERR07G20930, EPlLPEG00000000776, LPERR01G24830,
LPERR04G16240, LPERR09G02290, LPERR04G11040, LPERR10G09360, MED20, LPERR06G19840, LPERR09G10470, LPERR02G06110, LPERR06G13000, LPERR05G22800, LPERR03G01300, LPERR01G38330, LPERR01G34910, LPERR04G01920, LPERR08G06130, LPERR08G15780, LPERR07G01770, LPERR01G08920, LPERR02G28070, LPERR02G12100, LPERR02G06450, EPlLPEG00000000301, EPlLPEG00000000076, LPERR06G09250, LPERR03G30750,
LPERR11G16470, LPERR08G11230, LPERR04G22180, LPERR01G13720, LPERR01G12910, LPERR05G00140, EPlLPEG00000000294, LPERR01G35540, LPERR01G12710, LPERR02G00930, LPERR10G02100, LPERR02G07340, LPERR06G11760, LPERR01G05060, LPERR05G04570, LPERR12G14940, LPERR03G27620, LPERR06G23790, LPERR03G07540, LPERR11G18450, LPERR07G20360, LPERR12G13830, LPERR07G10900, LPERR05G14900, LPERR10G12630,
LPERR01G18430, LPERR06G00890, LPERR01G23290, LPERR02G31640, LPERR12G02630, LPERR03G16400, LPERR01G09900, LPERR01G05950, LPERR08G15030, LPERR06G23050, LPERR10G08790, LPERR04G00810, LPERR03G07350, LPERR09G07010, LPERR10G12980, LPERR10G07760, LPERR05G14130, LPERR03G14070, LPERR04G12780, LPERR08G09820
